# Oxidative phosphorylation - Methanosarcina sp. WH1
KEGG pathway mef00190
Organism: Methanosarcina sp. WH1 (Prokaryotes > Archaea > Methanobacteriota > Methanosarcina)
The steps and any description are KEGG's general ones. This genome's genes are matched to them by orthology.
Class: Metabolism > Energy metabolism

[Genes]
MSWH1_1237: Sodium-transporting ATPase subunit A [K02111; EC 7.1.2.2, 7.2.2.1]
MSWH1_1244: Sodium-transporting ATPase subunit D [K02112; EC 7.1.2.2, 7.2.2.1]
MSWH1_1236: Sodium-transporting ATPase subunit G [K02115]
MSWH1_1243: ATP synthase epsilon chain [K02114]
MSWH1_1240: Sodium-transporting ATPase subunit B [K02108]
MSWH1_1238: ATP synthase B chain [K02109]
MSWH1_1239: Sodium-transporting ATPase subunit E [K02110]
MSWH1_0596: V-type ATP synthase subunit A [K02117; EC 7.1.2.2, 7.2.2.1]
MSWH1_0597: V-type ATP synthase subunit B [K02118]
MSWH1_0594: V-type ATP synthase subunit C [K02119]
MSWH1_0598: V-type ATP synthase subunit D [K02120]
MSWH1_0593: V-type ATP synthase subunit E [K02121]
MSWH1_0595: V-type ATP synthase subunit F [K02122]
MSWH1_1828: hypothetical protein [K02107]
MSWH1_0590: V-type ATP synthase subunit G [K02107]
MSWH1_0591: V-type ATP synthase subunit I [K02123]
MSWH1_0592: V-type ATP synthase subunit K [K02124]
MSWH1_1282: Lead, cadmium, zinc and mercury transporting ATPase [K01535; EC 7.1.2.1]
MSWH1_1074: Inorganic pyrophosphatase [K01507; EC 3.6.1.1]
MSWH1_0324: Inorganic pyrophosphatase [K01507; EC 3.6.1.1]
MSWH1_3137: Polyphosphate kinase [K00937; EC 2.7.4.1]

[Modules complete in this genome]
V/A-type ATPase, prokaryotes (M00159)
